# Cytoskeleton organisation > microfilament network > actin polymerisation > SCAR/WAVE ARP2/3-activating complex > component PIROGI

Organism: Punica granatum
Source: MapMan bin assignment (PLAZA 5.0)

Genes assigned to this bin (1):
- PGR142G2635

Identifier: 20.2.2.2.1
Parent bin: Cytoskeleton organisation > microfilament network > actin polymerisation > SCAR/WAVE ARP2/3-activating complex
